Organism: Micromonospora carbonacea. Proteins placed by automatic annotation (unreviewed entries).

Other members. Genes: GA0070563_107204 (A0A1C4Z332)

Pathway: phytoene biosynthesis (carotenoid biosynthesis) in Micromonospora carbonacea.
